Organism: Arabidopsis thaliana
Source: MapMan bin assignment (Mercator4 X4, Ensembl Plants 39)

GDP-D-mannose synthesis (3):
AT3G55590, CYT1, AT4G30570

GDP-L-fucose synthesis (4):
FKGP, GER1, GER2, GMD1

UDP-D-glucuronic acid synthesis (12):
UGD2, MIOX4, VTC4, MIPS2, UGD1, GLCAK, MIOX5, UDG4, AT3G01010, MIPS1, MIPS3, MIOX1

UDP-D-galacturonic acid synthesis (4):
- GAE4 (UDP-D-glucuronate 4-epimerase 4)
- GAE5 (UDP-D-glucuronate 4-epimerase 5)
- GAE2 (UDP-D-glucuronate 4-epimerase 2)
- GalAK (galacturonic acid kinase)

UDP-D-xylose synthesis (7):
AUD1, UXS5, UXS1, UXS6, AXS1, UXS3, UXS4

UDP-L-rhamnose synthesis (2):
MUM4, RHM3

UDP-L-arabinose synthesis (7):
- AT3G42850 (Mevalonate/galactokinase family protein)
- AT4G20460 (NAD(P)-binding Rossmann-fold superfamily protein)
- DUR (NAD(P)-binding Rossmann-fold superfamily protein)
- MEE25 (NAD(P)-binding Rossmann-fold superfamily protein)
- MUR4 (NAD(P)-binding Rossmann-fold superfamily protein)
- RGP4 (reversibly glycosylated polypeptide 4)
- RGP5 (Alpha-1,4-glucan-protein synthase family protein)

UDP-D-glucose 4-epimerase (3):
- UGE2 (UDP-D-glucose/UDP-D-galactose 4-epimerase 2)
- RHD1 (NAD(P)-binding Rossmann-fold superfamily protein)
- UGE3 (UDP-D-glucose/UDP-D-galactose 4-epimerase 3)

UDP-N-acetylglucosamine synthesis (4):
GlcNAc1pUT1 GNA1 AT1G30540 DRT101

MapMan bin: Carbohydrate metabolism > nucleotide sugar biosynthesis
Identifier: 3.8
Parent bin: Carbohydrate metabolism
Child terms with annotated genes: Carbohydrate metabolism > nucleotide sugar biosynthesis > GDP-D-mannose synthesis (3); Carbohydrate metabolism > nucleotide sugar biosynthesis > GDP-L-fucose synthesis (4); Carbohydrate metabolism > nucleotide sugar biosynthesis > UDP-D-glucuronic acid synthesis (12); Carbohydrate metabolism > nucleotide sugar biosynthesis > UDP-D-galacturonic acid synthesis (4); Carbohydrate metabolism > nucleotide sugar biosynthesis > UDP-D-xylose synthesis (7); Carbohydrate metabolism > nucleotide sugar biosynthesis > UDP-L-rhamnose synthesis (2); Carbohydrate metabolism > nucleotide sugar biosynthesis > UDP-L-arabinose synthesis (7); Carbohydrate metabolism > nucleotide sugar biosynthesis > UDP-D-glucose 4-epimerase (3); Carbohydrate metabolism > nucleotide sugar biosynthesis > UDP-N-acetylglucosamine synthesis (4)
